Organism: Oryza brachyantha
Source: MapMan bin assignment (PLAZA 5.0)

Non-photorespiratory (6):
- OB03G14420
- OB05G14180
- LOC102706980 (phosphoserine phosphatase, chloroplastic)
- OB06G31000
- OB03G14430
- OB08G23990

Cysteine (8):
OB03G17240, LOC102711134, LOC102717386, LOC102716876, OB05G31370, OB03G41080, LOC102707174, OB02G17130

Glycine (4):
- LOC102706057 (serine hydroxymethyltransferase 4-like)
- LOC102710738 (serine hydroxymethyltransferase 4)
- OB01G47700
- OB05G25230

MapMan bin: Amino acid metabolism > biosynthesis > serine family
Identifier: 4.1.4
Parent bin: Amino acid metabolism > biosynthesis
Child terms with annotated genes: Amino acid metabolism > biosynthesis > serine family > non-photorespiratory serine (6); Amino acid metabolism > biosynthesis > serine family > cysteine (8); Amino acid metabolism > biosynthesis > serine family > glycine (4)
